A KEGG organism pathway
Organism: Corynebacterium aquatimens (Prokaryotes > Bacteria > Actinomycetota > Corynebacterium)
Genes are placed on KEGG's reference pathway by orthology. The organism may not use every step.

Reaction sequence 1 (genes listed for only part of it):
(1) GTP => Formamidopyrimidine nucleoside triphosphate. GTP + H2O <=> Formamidopyrimidine nucleoside triphosphate (R00428, EC 3.5.4.16). Catalysed by GTP cyclohydrolase IA: folE (CAQUA_01885).
(2) Formamidopyrimidine nucleoside triphosphate => 2,5-Diaminopyrimidine nucleoside triphosphate. Formamidopyrimidine nucleoside triphosphate + H2O <=> 2,5-Diaminopyrimidine nucleoside triphosphate + Formate (R05046, EC 3.5.4.16). Catalysed by GTP cyclohydrolase IA: folE.
(3) 2,5-Diaminopyrimidine nucleoside triphosphate <=> 2,5-Diamino-6-(5'-triphosphoryl-3',4'-trihydroxy-2'-oxopentyl)-amino-4-oxopyrimidine (R05048, EC 3.5.4.16). Catalysed by GTP cyclohydrolase IA: folE.
(4) 2,5-Diamino-6-(5'-triphosphoryl-3',4'-trihydroxy-2'-oxopentyl)-amino-4-oxopyrimidine => 7,8-Dihydroneopterin 3'-triphosphate. 7,8-Dihydroneopterin 3'-triphosphate + H2O <=> 2,5-Diamino-6-(5'-triphosphoryl-3',4'-trihydroxy-2'-oxopentyl)-amino-4-oxopyrimidine (R04639, EC 3.5.4.16). Catalysed by GTP cyclohydrolase IA: folE.
(5) 7,8-Dihydroneopterin 3'-triphosphate => Dihydroneopterin phosphate. Reaction R04638. No gene is listed for this step.
(6) Dihydroneopterin phosphate => 7,8-Dihydroneopterin. Reaction R04621. No gene is listed for this step.
* Alternative to steps 5-6: 7,8-Dihydroneopterin 3'-triphosphate => 7,8-Dihydroneopterin. 7,8-Dihydroneopterin 3'-triphosphate + 3 H2O <=> 7,8-Dihydroneopterin + 3 Orthophosphate (R04620, EC 3.1.3.1). Catalysed by alkaline phosphatase D: pld1 (CAQUA_03000), pld2 (CAQUA_06375), phoD (CAQUA_08725).
(7) 7,8-Dihydroneopterin => 6-(Hydroxymethyl)-7,8-dihydropterin. 7,8-Dihydroneopterin <=> Glycolaldehyde + 6-(Hydroxymethyl)-7,8-dihydropterin (R03504, EC 4.1.2.25). Catalysed by 7,8-dihydroneopterin aldolase/epimerase/oxygenase: folB (CAQUA_01895).
(8) 6-(Hydroxymethyl)-7,8-dihydropterin => 6-Hydroxymethyl-7,8-dihydropterin diphosphate. ATP + 6-(Hydroxymethyl)-7,8-dihydropterin <=> AMP + 6-Hydroxymethyl-7,8-dihydropterin diphosphate (R03503, EC 2.7.6.3). Catalysed by 2-amino-4-hydroxy-6-hydroxymethyldihydropteridine diphosphokinase: folK (CAQUA_01900).
(9) From the product of step 7: 6-(Hydroxymethyl)-7,8-dihydropterin => Dihydropteroate. 6-(Hydroxymethyl)-7,8-dihydropterin + 4-Aminobenzoate <=> Dihydropteroate + H2O (R03066, EC 2.5.1.15). Catalysed by dihydropteroate synthase: folP1 (CAQUA_01890).
(10) From the product of step 8: 6-Hydroxymethyl-7,8-dihydropterin diphosphate => Dihydropteroate. 6-Hydroxymethyl-7,8-dihydropterin diphosphate + 4-Aminobenzoate <=> Diphosphate + Dihydropteroate (R03067, EC 2.5.1.15). Catalysed by dihydropteroate synthase: folP1.
(11) Dihydropteroate => Dihydrofolate. ATP + Dihydropteroate + L-Glutamate <=> ADP + Orthophosphate + Dihydrofolate (R02237, EC 6.3.2.12, 6.3.2.17). Catalysed by dihydrofolate synthase / folylpolyglutamate synthase: fgs (CAQUA_02825).
(12) Dihydrofolate <=> Tetrahydrofolate. Tetrahydrofolate + NAD+ <=> Dihydrofolate + NADH + H+ (R00936, EC 1.5.1.3). Catalysed by dihydrofolate reductase: folA2 (CAQUA_08380). Alternatively: Tetrahydrofolate + NADP+ <=> Dihydrofolate + NADPH + H+ (R00939, EC 1.5.1.3). Catalysed by dihydrofolate reductase: folA2.

Further reactions:
* GTP => 2,5-Diamino-6-(5-phospho-D-ribosylamino)pyrimidin-4(3H)-one. GTP + 4 H2O <=> Formate + 2,5-Diamino-6-(5-phospho-D-ribosylamino)pyrimidin-4(3H)-one + 2 Orthophosphate (R00425, EC 3.5.4.25). Catalysed by 3,4-dihydroxy 2-butanone 4-phosphate synthase / GTP cyclohydrolase II: ribBA (CAQUA_05410).
* Adenylated molybdopterin => Molybdoenzyme molybdenum cofactor. Adenylated molybdopterin + Molybdate <=> Molybdoenzyme molybdenum cofactor + AMP + H2O (R09735, EC 2.10.1.1). Catalysed by molybdopterin molybdotransferase: moeA (CAQUA_08075).
* 7,8-Dihydroneopterin => 7,8-Dihydroxanthopterin. 7,8-Dihydroneopterin + Oxygen <=> 7,8-Dihydroxanthopterin + Formate + Glycolaldehyde (R11037, EC 1.13.11.81). Catalysed by 7,8-dihydroneopterin aldolase/epimerase/oxygenase: folB.
* 7,8-Dihydroneopterin <=> 7,8-Dihydromonapterin (R11073, EC 5.1.99.8). Catalysed by 7,8-dihydroneopterin aldolase/epimerase/oxygenase: folB.
* Dihydrofolate <=> Folate. Dihydrofolate + NAD+ <=> Folate + NADH + H+ (R02235, EC 1.5.1.3). Catalysed by dihydrofolate reductase: folA2.
* Folate => Tetrahydrofolate. Tetrahydrofolate + 2 NAD+ <=> Folate + 2 NADH + 2 H+ (R00937, EC 1.5.1.3). Catalysed by dihydrofolate reductase: folA2.
* Tetrahydrofolate <=> THF-L-glutamate. ATP + Tetrahydrofolate + L-Glutamate <=> ADP + Orthophosphate + THF-L-glutamate (R00942, EC 6.3.2.17). Catalysed by dihydrofolate synthase / folylpolyglutamate synthase: fgs.
* Folate => Tetrahydrofolate. Tetrahydrofolate + 2 NADP+ <=> Folate + 2 NADPH + 2 H+ (R00940, EC 1.5.1.3). Catalysed by dihydrofolate reductase: folA2.
* Dihydrofolate <=> Folate. Dihydrofolate + NADP+ <=> Folate + NADPH + H+ (R02236, EC 1.5.1.3). Catalysed by dihydrofolate reductase: folA2.
* 7,8-Dihydrobiopterin => Tetrahydrobiopterin. Tetrahydrobiopterin + NADP+ <=> 7,8-Dihydrobiopterin + NADPH + H+ (R11765, EC 1.5.1.3). Catalysed by dihydrofolate reductase: folA2.
* 4-Amino-4-deoxychorismate => 4-Aminobenzoate. 4-Amino-4-deoxychorismate <=> 4-Aminobenzoate + Pyruvate (R05553, EC 4.1.3.38). Catalysed by 4-amino-4-deoxychorismate lyase: dat (CAQUA_02185).
* THF-polyglutamate <=> THF-polyglutamate. ATP + THF-polyglutamate(n) + L-Glutamate <=> ADP + Orthophosphate + THF-polyglutamate(n+1) (R04241, EC 6.3.2.17). Catalysed by dihydrofolate synthase / folylpolyglutamate synthase: fgs.

This pathway is Folate biosynthesis - Corynebacterium aquatimens.
KEGG pathway caqm00790
Class: Metabolism > Metabolism of cofactors and vitamins

Modules complete in this genome:
* Tetrahydrofolate biosynthesis, GTP => THF (M00126)
